# Acarbose and validamycin biosynthesis - Micromonospora chalcea
KEGG pathway mchl00525
Organism: Micromonospora chalcea (Prokaryotes > Bacteria > Actinomycetota > Micromonospora)
Projected from a reference pathway through KEGG orthologs, so not all of it need apply to this organism.
Class: Metabolism > Biosynthesis of other secondary metabolites

## Reactions
Acarbose => Acarbose 7IV-phosphate. ATP + Acarbose <=> ADP + Acarbose 7IV-phosphate (R11184, EC 2.7.1.187). Catalysed by acarbose 7IV-phosphotransferase: PVK74_13490.
D-Glucose 1-phosphate => dTDP-glucose. dTTP + D-Glucose 1-phosphate <=> Diphosphate + dTDP-glucose (R02328, EC 2.7.7.24). Catalysed by glucose-1-phosphate thymidylyltransferase: rfbA (PVK74_27145).
dTDP-glucose => dTDP-4-oxo-6-deoxy-D-glucose. dTDP-glucose <=> dTDP-4-oxo-6-deoxy-D-glucose + H2O (R06513, EC 4.2.1.46). Catalysed by dTDP-glucose 4,6-dehydratase: PVK74_20600, rfbB (PVK74_27150).
